EMBL GEMs Roseimaritima ulvae DSM 25454: Alternate Carbon Metabolism
Organism: Roseimaritima ulvae DSM 25454
87 reactions and 68 genes.
The model file names no subsystems; reactions are grouped by the subsystem or pathway that their identifiers have in BiGG, VMH, KEGG or MetaCyc, so a group may be only a fragment of its pathway.

reaction | equation | compartment | EC | gene rule | PMID
2-dehydro-D-gluconate reductase (NADH) | H+ + NADH + 2-Dehydro-D-gluconate → D-Gluconate + NAD+ | cytosol | - | WP_068130577.1 | -
5-dehydro-D-gluconate reductase | 5-Dehydro-D-gluconate + H+ + NADPH ⇌ D-Gluconate + NADP+ | cytosol | 1.1.1.69 | WP_068132749.1 | -
2-dehydro-D-gluconate reductase (NADPH) | H+ + NADPH + 2-Dehydro-D-gluconate → D-Gluconate + NADP+ | cytosol | 1.1.1.215 | WP_068130577.1 | -
2hh24dd hydratase | H2O + 2-Hydroxyhepta-2-4-dienedioate → 2,4-Dihydroxyhept-2-enedioate | cytosol | - | - | -
2,4-dihydroxyhept-2-ene-1,7-dioic acid aldolase | 2,4-Dihydroxyhept-2-enedioate → Pyruvate + Succinic semialdehyde | cytosol | 4.1.2.52 | WP_068138137.1 | -
Arabinose-5-phosphate isomerase | D-Ribulose 5-phosphate ⇌ D-Arabinose 5-phosphate | cytosol | 5.3.1.13 | WP_068130299.1 or WP_084426114.1 | -
N-Acetylneuraminate lyase | N-Acetylneuraminate → N-Acetyl-D-mannosamine + Pyruvate | cytosol | 4.1.3.3 | WP_068132819.1 | -
N-acetyl-D-mannosamine kinase | N-Acetyl-D-mannosamine + ATP → N-Acetyl-D-mannosamine 6-phosphate + ADP + H+ | cytosol | 2.7.1.60 | - | -
N-acetylmannosamine 6-phosphate epimerase | N-Acetyl-D-mannosamine 6-phosphate ⇌ N-Acetyl-D-glucosamine 6-phosphate | cytosol | 5.1.3.9 | - | -
N-acetylglucosamine-6-phosphate deacetylase | N-Acetyl-D-glucosamine 6-phosphate + H2O → Acetate + D-Glucosamine 6-phosphate | cytosol | 3.5.1.25 | WP_068129964.1 | -
Glucosamine-6-phosphate deaminase | D-Glucosamine 6-phosphate + H2O → D-Fructose 6-phosphate + Ammonium | cytosol | 3.5.99.6 | WP_068138342.1 | -
Mannose-6-phosphate isomerase | D-Mannose 6-phosphate ⇌ D-Fructose 6-phosphate | cytosol | 5.3.1.8 | WP_068132542.1 or WP_068133861.1 or WP_068138522.1 | -
Adenosine hydrolase | Adenosine + H2O → Adenine + D-Ribose | cytosol | 3.2.2.8 | WP_068133516.1 | -
Ribokinase | ATP + D-Ribose → ADP + H+ + Alpha-D-Ribose 5-phosphate | cytosol | 2.7.1.15 | WP_068142335.1 | -
Alcohol dehydrogenase (methanol) | Methanol + NAD+ ⇌ Formaldehyde + H+ + NADH | cytosol | 1.1.1.244 | WP_068141251.1 | -
Alcohol dehydrogenase (glycerol) | D-Glyceraldehyde + H+ + NADH ⇌ Glycerol + NAD+ | cytosol | 1.1.1.72 | WP_068141251.1 | -
Glycerol kinase | ATP + Glycerol → ADP + Glycerol 3-phosphate + H+ | cytosol | 2.7.1.30 | WP_068134876.1 | -
Alcohol dehydrogenase (butanol) | NAD+ + Butanol ⇌ Butanal + H+ + NADH | cytosol | 1.1.1, 1.1.1.- | WP_068141251.1 | -
Aldehyde dehydrogenase (butanal, NAD) | Butanal + H2O + NAD+ → Butyrate (n-C4:0) + 2 H+ + NADH | cytosol | - | WP_068141593.1 or WP_084426135.1 | -
Allantoate amidohydrolase | Allantoate + 2 H+ + 2 H2O → CO2 + 2 Ammonium + (-)-Ureidoglycolate | cytosol | 3.5.3.9 | WP_068138423.1 | -
L-fucose isomerase | D Arabinose ⇌ D-Ribulose | cytosol | 5.3.1.3 | WP_068137225.1 or WP_068142361.1 | -
L-arabinose isomerase | L-Arabinose ⇌ L-Ribulose | cytosol | 5.3.1.4 | - | -
L-ribulokinase (L-ribulose) | ATP + L-Ribulose → ADP + H+ + L-Ribulose 5-phosphate | cytosol | 2.7.1.16 | WP_068134132.1 | -
L-ribulose-phosphate 4-epimerase | L-Ribulose 5-phosphate ⇌ D-Xylulose 5-phosphate | cytosol | 5.1.3.4 | WP_068142782.1 | -
3,5-cyclic-nucleotide phosphodiesterase | H2O + Cyclic diguanosine monophosphate → H+ + 5-Phosphoguanylyl(3->5)guanosine | cytosol | - | WP_068131607.1 or WP_068132448.1 or WP_068140593.1 or WP_068141307.1 or WP_068141310.1 or WP_068142189.1 | -
Cytidine hydrolase | Cytidine + H2O → Cytosine + D-Ribose | cytosol | 3.2.2.8 | WP_068133516.1 | -
L-fucose isomerase | L-Fucose ⇌ L-fuculose | cytosol | 5.3.1.3 | WP_068142361.1 | -
L-fuculokinase | ATP + L-fuculose → ADP + L-Fuculose 1-phosphate + H+ | cytosol | 2.7.1.51 | - | -
L-fuculose 1-phosphate aldolase | L-Fuculose 1-phosphate ⇌ Dihydroxyacetone phosphate + L-Lactaldehyde | cytosol | 4.1.2.17 | WP_068140443.1 or WP_068142782.1 | -
Alkaline phosphatase | Dihydroxyacetone phosphate + H2O → Dihydroxyacetone + Phosphate | cytosol | 3.1.3.2 | WP_084427146.1 | -
Lactaldehyde dehydrogenase | H2O + L-Lactaldehyde + NAD+ → 2 H+ + L-Lactate + NADH | cytosol | 1.2.1.22 | WP_068141593.1 or WP_084426135.1 | -
Lacaldehyde reductase (S-propane-1,2-diol forming) | H+ + L-Lactaldehyde + NADH ⇌ (S)-Propane-1,2-diol + NAD+ | cytosol | 1.1.1.77 | WP_068141251.1 | -
Beta-fructofuranosidase | H2O + Sucrose 6-phosphate → D-Fructose + D-Glucose 6-phosphate | cytosol | 3.2.1.26 | WP_084426833.1 | -
Hexokinase (D-fructose:ATP) | ATP + D-Fructose → ADP + D-Fructose 6-phosphate + H+ | cytosol | 2.7.1.4 | WP_068130763.1 or WP_068136699.1 | -
Xylose isomerase | D-Glucose ⇌ D-Fructose | cytosol | 5.3.1.5 | WP_068132962.1 | -
Phosphoglucomutase | D-Glucose 1-phosphate ⇌ D-Glucose 6-phosphate | cytosol | 5.4.2.5 | WP_068137500.1 or WP_084426254.1 | -
D-galactose 1-phosphatase | Alpha-D-Galactose 1-phosphate + H2O → D-Galactose + Phosphate | periplasm | 3.1.3.94 | WP_068142399.1 | -
Galactarate dehydratase | D-Galactarate → 5-Dehydro-4-deoxy-D-glucarate + H2O | cytosol | 4.2.1.42 | - | -
5-dehydro-4-deoxyglucarate aldolase | 5-Dehydro-4-deoxy-D-glucarate → 2-Hydroxy-3-oxopropanoate + Pyruvate | cytosol | 4.1.2.20 | WP_068138137.1 | -
Hydroxypyruvate isomerase | Hydroxypyruvate ⇌ 2-Hydroxy-3-oxopropanoate | cytosol | 5.3.1.22 | WP_068141354.1 or WP_068142711.1 | -
Glucuronate isomerase (D-glucuronate) | D-Glucuronate ⇌ D-Fructuronate | cytosol | 5.3.1.12 | - | -
Mannonate oxidoreductase | D-Mannonate + NAD+ ⇌ D-Fructuronate + H+ + NADH | cytosol | 1.1.1.57 | WP_068134076.1 | -
Hydroxypyruvate reductase (NADH) | H+ + Hydroxypyruvate + NADH → (R)-Glycerate + NAD+ | cytosol | 1.1.1.81 | WP_068130577.1 or WP_068132870.1 or WP_068137249.1 | -
Hydroxypyruvate reductase (NADPH) | H+ + Hydroxypyruvate + NADPH → (R)-Glycerate + NADP+ | cytosol | 1.1.1.81 | WP_068130577.1 | -
Ketoinositol reductase | Myo-Inositol + NADP+ ⇌ H+ + NADPH + 2-Inosose | cytosol | - | WP_068142466.1 or WP_068142697.1 | -
B-galactosidase | H2O + Lactose → D-Galactose + D-Glucose | cytosol | 3.2.1.23 | WP_068134410.1 | -
Galactokinase | ATP + D-Galactose ⇌ ADP + Alpha-D-Galactose 1-phosphate + H+ | cytosol | 2.7.1.6 | - | -
UDPglucose--hexose-1-phosphate uridylyltransferase | Alpha-D-Galactose 1-phosphate + UDPglucose ⇌ D-Glucose 1-phosphate + UDPgalactose | cytosol | 2.7.7.12 | - | -
UDPglucose 4-epimerase | UDPglucose ⇌ UDPgalactose | cytosol | 5.1.3.2 | WP_068137314.1 or WP_068139617.1 or WP_068141846.1 or WP_068142125.1 or WP_084427678.1 | -
2-methylcitrate dehydratase | 2-Methylcitrate → Cis-2-Methylaconitate + H2O | cytosol | 4.2.1.79 | - | -
2-methylisocitrate dehydratase | Cis-2-Methylaconitate + H2O ⇌ Methylisocitrate | cytosol | 4.2.1.99 | WP_068141730.1 | -
Methylmalonyl-CoA mutase | Succinyl-CoA → (S)-Methylmalonyl-CoA | cytosol | - | - | -
D-mannonate hydrolyase | D-Mannonate → 2-Dehydro-3-deoxy-D-gluconate + H2O | cytosol | 4.2.1.8 | - | -
2-dehydro-3-deoxygluconokinase | 2-Dehydro-3-deoxy-D-gluconate + ATP → 2-Dehydro-3-deoxy-D-gluconate 6-phosphate + ADP + H+ | cytosol | 2.7.1.45 | - | -
Phenylacetate-CoA ligase | ATP + CoA + Phenylacetic acid → AMP + Phenylacetyl-CoA + Diphosphate | cytosol | 6.2.1.30 | WP_068130361.1 or WP_084426705.1 | -
Ring 1,2-phenylacetyl-CoA epoxidase (NADPH) | H+ + NADPH + O2 + Phenylacetyl-CoA → H2O + NADP+ + Ring 1,2-epoxyphenylacetyl-CoA | cytosol | - | - | -
Ring 1,2-epoxyphenylacetyl-CoA isomerase (oxepin-CoA forming) | Ring 1,2-epoxyphenylacetyl-CoA ⇌ 2-oxepin-2(3H)-ylideneacetyl-CoA | cytosol | - | - | -
Oxepin-CoA hydrolase/ 3-oxo-5,6-dehydrosuberyl-CoA semialdehyde dehydrogenase (NADP+) | 2-oxepin-2(3H)-ylideneacetyl-CoA + 2 H2O + NADP+ → 3-oxo-5,6-dehydrosuberyl-CoA + 2 H+ + NADPH | cytosol | - | WP_068129597.1 | -
3-oxo-5,6-dehydrosuberyl-CoA thiolase | 3-oxo-5,6-dehydrosuberyl-CoA + CoA → 2,3-dehydroadipyl-CoA + Acetyl-CoA | cytosol | 2.3.1.223 | - | -
2,3-dehydroadipyl-CoA hydratase | 2,3-dehydroadipyl-CoA + H2O ⇌ (3S)-3-Hydroxyadipyl-CoA | cytosol | 4.2.1.17 | WP_068142496.1 | -
3-hydroxyadipyl-CoA dehydrogenase (NAD+) | (3S)-3-Hydroxyadipyl-CoA + NAD+ ⇌ H+ + NADH + 3-Oxoadipyl-CoA | cytosol | 1.1.1.35 | - | -
Phosphoglycolate phosphatase | 2-Phosphoglycolate + H2O → Glycolate + Phosphate | cytosol | 3.1.3.18 | WP_068140234.1 | -
Phosphomannomutase | D-Mannose 1-phosphate ⇌ D-Mannose 6-phosphate | cytosol | 5.4.2.8 | WP_068134506.1 or WP_068134509.1 or WP_068140675.1 | -
Phosphopentomutase 2 (deoxyribose) | 2-Deoxy-D-ribose 1-phosphate ⇌ 2-Deoxy-D-ribose 5-phosphate | cytosol | 5.4.2.7 | - | -
Deoxyribose-phosphate aldolase | 2-Deoxy-D-ribose 5-phosphate → Acetaldehyde + Glyceraldehyde 3-phosphate | cytosol | 4.1.2.4 | WP_068136734.1 | -
Aldehyde dehydrogenase (acetaldehyde, NAD) | Acetaldehyde + H2O + NAD+ → Acetate + 2 H+ + NADH | cytosol | 1.2.1.5 | WP_068140440.1 or WP_068141593.1 or WP_084425931.1 or WP_084426135.1 | -
Aldehyde dehydrogenase (acetaldehyde, NADP) | Acetaldehyde + H2O + NADP+ → Acetate + 2 H+ + NADPH | cytosol | 1.2.1.5 | WP_068140440.1 | -
Sucrose hydrolyzing enzyme | H2O + Sucrose → D-Fructose + D-Glucose | cytosol | 3.2.1.48 | WP_084426833.1 | -
Uridine hydrolase | H2O + Uridine → D-Ribose + Uracil | cytosol | 3.2.2.3 | WP_068133516.1 | -
Xylose isomerase | D-Xylose ⇌ D-Xylulose | cytosol | 5.3.1.5 | WP_068132962.1 | -
Xylulokinase | ATP + D-Xylulose → ADP + H+ + D-Xylulose 5-phosphate | cytosol | 2.7.1.17 | WP_068130214.1 | -
Acetate-CoA ligase (ADP-forming) | ATP + CoA + Propionate (n-C3:0) → ADP + Phosphate + Propanoyl-CoA | cytosol | 6.2.1.13 | - | -
Phosphate acetyltransferase | Phosphate + Propanoyl-CoA → CoA + Propanoyl phosphate | cytosol | 2.3.1.8 | - | -
Propionate kinase | ADP + Propanoyl phosphate ⇌ ATP + Propionate (n-C3:0) | cytosol | 2.7.2.15 | WP_068139157.1 or WP_068142776.1 | -
Amylomaltase (maltotriose) | Maltose + Maltotriose → D-Glucose + Maltotetraose | cytosol | 2.4.1.25 | WP_068137687.1 | -
Amylomaltase (maltotetraose) | Maltose + Maltotetraose → D-Glucose + Maltopentaose | cytosol | 2.4.1.25 | WP_068137687.1 | -
Amylomaltase (maltopentaose) | Maltose + Maltopentaose → D-Glucose + Maltohexaose | cytosol | 2.4.1.25 | WP_068137687.1 | -
Amylomaltase (maltohexaose) | Maltose + Maltohexaose → D-Glucose + Maltoheptaose | cytosol | 2.4.1.25 | WP_068137687.1 | -
Maltooligosyltrehalose synthase (maltoheptaose) | Maltoheptaose → Maltopentaosyltrehalose | cytosol | - | - | -
Maltooligosyltrehalose trehalohydrolase (maltopentaosyltrehalose) | H2O + Maltopentaosyltrehalose → Maltopentaose + Trehalose | cytosol | - | WP_068140816.1 | -
Maltooligosyltrehalose synthase (maltopentaose) | Maltopentaose → Maltotriosyltrehalose | cytosol | - | - | -
Maltooligosyltrehalose trehalohydrolase (maltotriosyltrehalose) | H2O + Maltotriosyltrehalose → Maltotriose + Trehalose | cytosol | - | WP_068140816.1 | -
Maltose trehalose isomerase | Trehalose ⇌ Maltose | cytosol | 5.4.99.16 | WP_084427007.1 | -
Maltooligosyltrehalose synthase (maltohexaose) | Maltohexaose → Maltotetraosyltrehalose | cytosol | - | - | -
Maltooligosyltrehalose trehalohydrolase (maltotetraosyltrehalose) | H2O + Maltotetraosyltrehalose → Maltotetraose + Trehalose | cytosol | - | WP_068140816.1 | -
Maltooligosyltrehalose synthase (maltotetraose) | Maltotetraose → Maltosyltrehalose | cytosol | - | - | -
Maltooligosyltrehalose trehalohydrolase (maltosyltrehalose) | H2O + Maltosyltrehalose → Maltose + Trehalose | cytosol | - | WP_068140816.1 | -

Genes: WP_068130577.1, WP_068132749.1, WP_068130299.1, WP_084426114.1, WP_068132819.1, WP_068133516.1, WP_068129964.1, WP_068141251.1, WP_068140440.1, WP_068141593.1, WP_084425931.1, WP_084426135.1, WP_084427146.1, WP_068138423.1, WP_068137687.1, WP_068137225.1, WP_068142361.1, WP_068131607.1, WP_068132448.1, WP_068140593.1, WP_068141307.1, WP_068141310.1, WP_068142189.1, WP_068142496.1, WP_068138137.1, WP_068136734.1, WP_068140443.1, WP_068142782.1, WP_084426833.1, WP_068138342.1, WP_068142399.1, WP_068134876.1, WP_068130763.1, WP_068136699.1, WP_068141354.1, WP_068142711.1, WP_068132870.1, WP_068137249.1, WP_068142466.1, WP_068142697.1, WP_068134410.1, WP_068132542.1, WP_068133861.1, WP_068138522.1, WP_068134076.1, WP_068141730.1, WP_068140816.1, WP_084427007.1, WP_068129597.1, WP_068130361.1, WP_084426705.1, WP_068140234.1, WP_068137500.1, WP_084426254.1, WP_068134506.1, WP_068134509.1, WP_068140675.1, WP_068139157.1, WP_068142776.1, WP_068142335.1, WP_068134132.1, WP_068137314.1, WP_068139617.1, WP_068141846.1, WP_068142125.1, WP_084427678.1, WP_068132962.1, WP_068130214.1